Sphfalx0066s0100 targets
Sphagnum fallax, PlantRegMap

Method: promoter scan with the factor's binding motif, no further support

Genes with the motif in their promoter (269):
Sphfalx0000s0047, Sphfalx0000s0052, Sphfalx0000s0169, Sphfalx0000s0234, Sphfalx0000s0360, Sphfalx0000s0479, Sphfalx0000s0559, Sphfalx0000s0562, Sphfalx0000s0565, Sphfalx0000s0629, Sphfalx0000s0739, Sphfalx0001s0020, Sphfalx0001s0191, Sphfalx0001s0284, Sphfalx0001s0351, Sphfalx0001s0429, Sphfalx0002s0056, Sphfalx0002s0129, Sphfalx0002s0183, Sphfalx0002s0250, Sphfalx0002s0272, Sphfalx0003s0071, Sphfalx0003s0249, Sphfalx0003s0250, Sphfalx0003s0265,
Sphfalx0004s0030, Sphfalx0004s0098, Sphfalx0004s0099, Sphfalx0005s0037, Sphfalx0005s0076, Sphfalx0005s0172, Sphfalx0005s0184, Sphfalx0005s0309, Sphfalx0006s0040, Sphfalx0006s0077, Sphfalx0006s0108, Sphfalx0006s0109, Sphfalx0006s0156, Sphfalx0007s0108, Sphfalx0007s0191, Sphfalx0007s0196, Sphfalx0007s0255, Sphfalx0008s0025, Sphfalx0008s0058, Sphfalx0008s0068, Sphfalx0008s0108, Sphfalx0008s0143, Sphfalx0008s0156, Sphfalx0008s0215, Sphfalx0008s0247,
Sphfalx0009s0250, Sphfalx0009s0257, Sphfalx0010s0040, Sphfalx0011s0077, Sphfalx0011s0115, Sphfalx0011s0135, Sphfalx0012s0053, Sphfalx0013s0221, Sphfalx0013s0246, Sphfalx0014s0015, Sphfalx0014s0144, Sphfalx0014s0184, Sphfalx0015s0036, Sphfalx0015s0050, Sphfalx0015s0057, Sphfalx0015s0068, Sphfalx0015s0156, Sphfalx0016s0013, Sphfalx0017s0102, Sphfalx0017s0183, Sphfalx0017s0184, Sphfalx0018s0020, Sphfalx0018s0174, Sphfalx0018s0190, Sphfalx0018s0218,
Sphfalx0019s0021, Sphfalx0019s0036, Sphfalx0019s0085, Sphfalx0020s0185, Sphfalx0020s0186, Sphfalx0021s0052, Sphfalx0021s0062, Sphfalx0021s0176, Sphfalx0022s0008, Sphfalx0022s0177, Sphfalx0025s0148, Sphfalx0027s0023, Sphfalx0027s0056, Sphfalx0027s0117, Sphfalx0027s0132, Sphfalx0027s0208, Sphfalx0028s0028, Sphfalx0028s0105, Sphfalx0028s0106, Sphfalx0029s0020, Sphfalx0029s0043, Sphfalx0029s0057, Sphfalx0029s0106, Sphfalx0029s0107, Sphfalx0029s0179,
Sphfalx0030s0003, Sphfalx0030s0018, Sphfalx0030s0029, Sphfalx0030s0089, Sphfalx0030s0170, Sphfalx0032s0047, Sphfalx0033s0066, Sphfalx0033s0105, Sphfalx0033s0191, Sphfalx0034s0117, Sphfalx0034s0159, Sphfalx0035s0037, Sphfalx0036s0103, Sphfalx0037s0003, Sphfalx0037s0004, Sphfalx0037s0127, Sphfalx0037s0128, Sphfalx0037s0140, Sphfalx0038s0100, Sphfalx0038s0102, Sphfalx0039s0012, Sphfalx0039s0089, Sphfalx0040s0141, Sphfalx0041s0039, Sphfalx0042s0123,
Sphfalx0042s0136, Sphfalx0044s0114, Sphfalx0044s0119, Sphfalx0045s0034, Sphfalx0045s0063, Sphfalx0045s0131, Sphfalx0046s0076, Sphfalx0047s0138, Sphfalx0048s0017, Sphfalx0048s0064, Sphfalx0048s0081, Sphfalx0048s0094, Sphfalx0048s0118, Sphfalx0049s0015, Sphfalx0052s0039, Sphfalx0052s0108, Sphfalx0056s0040, Sphfalx0056s0041, Sphfalx0058s0075, Sphfalx0060s0016, Sphfalx0061s0070, Sphfalx0062s0030, Sphfalx0062s0054, Sphfalx0063s0040, Sphfalx0063s0054,
Sphfalx0065s0032, Sphfalx0067s0038, Sphfalx0067s0039, Sphfalx0068s0016, Sphfalx0068s0035, Sphfalx0068s0036, Sphfalx0069s0083, Sphfalx0073s0094, Sphfalx0074s0099, Sphfalx0077s0010, Sphfalx0077s0075, Sphfalx0077s0096, Sphfalx0078s0095, Sphfalx0078s0097, Sphfalx0079s0010, Sphfalx0081s0006, Sphfalx0082s0112, Sphfalx0083s0011, Sphfalx0086s0026, Sphfalx0087s0041, Sphfalx0087s0089, Sphfalx0088s0049, Sphfalx0089s0008, Sphfalx0093s0002, Sphfalx0093s0016,
Sphfalx0093s0081, Sphfalx0095s0018, Sphfalx0096s0003, Sphfalx0096s0051, Sphfalx0097s0079, Sphfalx0101s0042, Sphfalx0102s0067, Sphfalx0102s0068, Sphfalx0103s0039, Sphfalx0103s0052, Sphfalx0103s0057, Sphfalx0103s0080, Sphfalx0104s0016, Sphfalx0105s0064, Sphfalx0106s0016, Sphfalx0108s0081, Sphfalx0110s0014, Sphfalx0110s0072, Sphfalx0111s0033, Sphfalx0112s0018, Sphfalx0113s0056, Sphfalx0122s0026, Sphfalx0123s0057, Sphfalx0124s0047, Sphfalx0127s0031,
Sphfalx0129s0038, Sphfalx0130s0034, Sphfalx0134s0054, Sphfalx0137s0047, Sphfalx0138s0028, Sphfalx0138s0050, Sphfalx0140s0006, Sphfalx0140s0007, Sphfalx0143s0047, Sphfalx0149s0014, Sphfalx0149s0036, Sphfalx0151s0015, Sphfalx0152s0023, Sphfalx0156s0024, Sphfalx0156s0031, Sphfalx0158s0026, Sphfalx0159s0023, Sphfalx0161s0022, Sphfalx0161s0023, Sphfalx0161s0024, Sphfalx0162s0001, Sphfalx0165s0018, Sphfalx0170s0015, Sphfalx0173s0011, Sphfalx0173s0021,
Sphfalx0175s0035, Sphfalx0176s0042, Sphfalx0186s0016, Sphfalx0187s0039, Sphfalx0188s0004, Sphfalx0190s0002, Sphfalx0191s0001, Sphfalx0191s0008, Sphfalx0194s0035, Sphfalx0198s0008, Sphfalx0200s0006, Sphfalx0200s0011, Sphfalx0214s0012, Sphfalx0219s0011, Sphfalx0223s0028, Sphfalx0226s0033, Sphfalx0235s0012, Sphfalx0246s0012, Sphfalx0255s0012, Sphfalx0262s0007, Sphfalx0263s0018, Sphfalx0274s0011, Sphfalx0274s0024, Sphfalx0277s0004, Sphfalx0287s0001,
Sphfalx0288s0002, Sphfalx0295s0009, Sphfalx0300s0015, Sphfalx0305s0007, Sphfalx0306s0010, Sphfalx0309s0010, Sphfalx0323s0004, Sphfalx0323s0005, Sphfalx0324s0002, Sphfalx0333s0002, Sphfalx0343s0001, Sphfalx0355s0006, Sphfalx0372s0003, Sphfalx0398s0001, Sphfalx0441s0003, Sphfalx0474s0003, Sphfalx0481s0001, Sphfalx0513s0002, Sphfalx1108s0001
